D-tagatose 6-phosphate degradation in Anoxybacillus mongoliensis

Class: Carbohydrate metabolism. Proteins placed by automatic annotation (unreviewed entries).

Sub-pathway: D-glyceraldehyde 3-phosphate and glycerone phosphate from D-tagatose 6-phosphate
Step 1 of 2: tagatose-6-phosphate kinase (EC 2.7.1.144). Genes: HNR43_002136 (A0A7W8JIC2)
  D-tagatofuranose 6-phosphate + ATP = D-tagatofuranose 1,6-bisphosphate + ADP + H(+) [RHEA:12420]
